A KEGG organism pathway
Organism: Ruficoccus sp. ZRK36 (Prokaryotes > Bacteria > Verrucomicrobiota > Ruficoccus)
Projected from a reference pathway through KEGG orthologs, so not all of it need apply to this organism.
Only part of this genome's gene assignments is listed here.

Genes:
dnaK (K0V07_14865): molecular chaperone DnaK [K04043]
groL (K0V07_14875): chaperonin GroEL [K04077; EC 5.6.1.7]
htpG (K0V07_06690): molecular chaperone HtpG [K04079]

Name of this pathway: Integrated stress response (ISR) signaling pathway - Ruficoccus sp. ZRK36
KEGG pathway rufi04156
Class: Cellular Processes > Cell growth and death
